A KEGG organism pathway
Organism: Streptomyces griseoviridis (Prokaryotes > Bacteria > Actinomycetota > Streptomyces)
The steps and any description are KEGG's general ones. This genome's genes are matched to them by orthology.

[Reactions]
- Monodechloroaminopyrrolnitrin => Aminopyrrolnitrin. Monodechloroaminopyrrolnitrin + FADH2 + Cl- + Oxygen + H+ <=> Aminopyrrolnitrin + FAD + 2 H2O (R11106, EC 1.14.19.-). Catalysed by tetracycline 7-halogenase / FADH2 O2-dependent halogenase: ELQ87_03590.
- dTDP-3-amino-2,3,6-trideoxy-4-keto-D-glucose <=> dTDP-3-amino-4-oxo-2,3,6-trideoxy-L-allose (R11138). Catalysed by 5-epimerase: ELQ87_08070.

Name of this pathway: Staurosporine biosynthesis - Streptomyces griseoviridis
KEGG pathway sgd00404
Class: Metabolism > Biosynthesis of other secondary metabolites
